Organism: Homo sapiens
Evidence: text mining, prediction, high-throughput screens or automatic expansion of pathway diagrams; not curated as such by hand

Text-mined or predicted regulation:
- Transcription factors without a cited paper, each regulates transcription of [this gene product]: CTCF, EGR1, GATA3, PRDM14, ZNF263 [PAZAR, DoRothEA confidence D]

Intercellular roles and location: intracellular

Target: DCAF12L1
Identifier: Q5VU92
Protein name: DDB1- and CUL4-associated factor 12-like protein 1